Organism: Callithrix jacchus

Receptors in cell-cell communication lists:
1. APP: listed by ConnectomeDB2025; inferred from the human pair; PMID 34515635
2. FZD1: listed by ConnectomeDB2025; inferred from the human pair; PMID 10557084, 25605717, 28733458
3. FZD10: listed by ConnectomeDB2025; inferred from the human pair; PMID 24599775, 28733458
4. FZD2: listed by ConnectomeDB2025; inferred from the human pair; PMID 19910923, 25605717, 28733458
5. FZD3: listed by ConnectomeDB2025; inferred from the human pair; PMID 18212053
6. FZD4: listed by ConnectomeDB2025; inferred from the human pair; PMID 25605717, 27458145, 28733458, 30304675
7. FZD5: listed by ConnectomeDB2025; inferred from the human pair; PMID 22753465, 25605717, 28733458, 37014927
8. FZD6: listed by ConnectomeDB2025; inferred from the human pair; PMID 21128903, 21665003, 24873871, 30594556
9. FZD7: listed by ConnectomeDB2025; inferred from the human pair; PMID 25605717, 28733458
10. FZD8: listed by ConnectomeDB2025; inferred from the human pair; PMID 20093360, 22303445, 25605717, 30304675
11. GPC3: listed by ConnectomeDB2025; inferred from the human pair; PMID 30963603
12. GPC5: listed by ConnectomeDB2025; inferred from the human pair; PMID 27157618
13. LGR5: listed by ConnectomeDB2025; inferred from the human pair; PMID 22473993
14. LRP5: listed by ConnectomeDB2025; inferred from the human pair; PMID 11336703
15. LRP6: listed by ConnectomeDB2025; inferred from the human pair; PMID 12897152, 20093360, 20713706, 30594556, 33545636
16. PTK7: listed by ConnectomeDB2025; inferred from the human pair; PMID 21772251, 28420671
17. RYK: listed by ConnectomeDB2025; inferred from the human pair; PMID 15454084

Ligand: WNT3A